# RNA processing > RNA surveillance > exosome complex > associated co-factor activities > SUPERKILLER (SKI) regulation complex > RNA helicase component SKI2

Organism: Oryza sativa Kitaake
Source: MapMan bin assignment (PLAZA 5.0)

Genes assigned to this bin (1):
- OsKitaake02g048000

Identifier: 16.4.1.2.6.1
Parent bin: RNA processing > RNA surveillance > exosome complex > associated co-factor activities > SUPERKILLER (SKI) regulation complex
